Organism: Gallus gallus

Ligands in cell-cell communication lists:
1. CNTN1 (Contactin-1): listed by ConnectomeDB2025; inferred from the human pair; PMID 9049255
2. PTN (Pleiotrophin): listed by ConnectomeDB2025; inferred from the human pair; PMID 9660874
3. TNC (Tenascin): listed by ConnectomeDB2025; inferred from the human pair; PMID 11313993

Receptor: PTPRB